Organism: Prauserella isguenensis. Proteins placed by automatic annotation (unreviewed entries).

Sub-pathway: 2-oxobutanoate from pyruvate
Step 1 of 3: (R)-citramalate synthase (EC 2.3.3.21). Genes: FHS23_003338 (A0A839S4M5)
  pyruvate + acetyl-CoA + H2O = (3R)-citramalate + CoA + H(+) [RHEA:19045]

Sub-pathway: L-isoleucine from 2-oxobutanoate
Step 1 of 4: acetolactate synthase (EC 2.2.1.6). Genes: FHS23_003330 (A0A839S3G6), FHS23_003331 (A0A839S6J5)
  2 pyruvate + H(+) = (2S)-2-acetolactate + CO2 [RHEA:25249]
Step 2 of 4: ketol-acid reductoisomerase (NADP(+)) (EC 1.1.1.86); ketol-acid reductoisomerase [NAD(P)(+)] (EC 1.1.1.383). Genes: ilvC (FHS23_003332, A0A839S3E7)
  (2R)-2,3-dihydroxy-3-methylbutanoate + NADP(+) = (2S)-2-acetolactate + NADPH + H(+) [RHEA:22068]
  (2R,3R)-2,3-dihydroxy-3-methylpentanoate + NADP(+) = (S)-2-ethyl-2-hydroxy-3-oxobutanoate + NADPH + H(+) [RHEA:13493]
Step 3 of 4: dihydroxy-acid dehydratase (EC 4.2.1.9). Genes: ilvD (FHS23_003231, A0A839S498)
  (2R)-2,3-dihydroxy-3-methylbutanoate = 3-methyl-2-oxobutanoate + H2O [RHEA:24809]
  (2R,3R)-2,3-dihydroxy-3-methylpentanoate = (S)-3-methyl-2-oxopentanoate + H2O [RHEA:27694]
Step 3 of 4: dihydroxy-acid dehydratase (EC 4.2.1.9). Genes: ilvD (FHS23_003328, A0A839S4L2)
  (2R,3R)-2,3-dihydroxy-3-methylpentanoate = (S)-3-methyl-2-oxopentanoate + H2O [RHEA:27694]
  (2R)-2,3-dihydroxy-3-methylbutanoate = 3-methyl-2-oxobutanoate + H2O [RHEA:24809]
Step 4 of 4: branched-chain-amino-acid transaminase (EC 2.6.1.42). Genes: FHS23_002994 (A0A839S2Q3)
  L-valine + 2-oxoglutarate = 3-methyl-2-oxobutanoate + L-glutamate [RHEA:24813]
  L-leucine + 2-oxoglutarate = 4-methyl-2-oxopentanoate + L-glutamate [RHEA:18321]
  L-isoleucine + 2-oxoglutarate = (S)-3-methyl-2-oxopentanoate + L-glutamate [RHEA:24801]

Pathway: L-isoleucine biosynthesis (amino-acid biosynthesis) in Prauserella isguenensis.
